N(7)-methylguanine-tRNA biosynthesis in Kosakonia cowanii JCM 10956 = DSM 18146

Class: tRNA modification. Proteins placed by automatic annotation (unreviewed entries).

Member: tRNA (guanine(46)-N(7))-methyltransferase (EC 2.1.1.33). Genes: trmB (BWI95_06360, A0A807LEL9)
  guanosine(46) in tRNA + S-adenosyl-L-methionine = N(7)-methylguanosine(46) in tRNA + S-adenosyl-L-homocysteine [RHEA:42708]
